One subsystem of AGORA2 Campylobacter lari RM2100, a genome-scale metabolic model of Campylobacter lari RM2100, version 2.01: 17 reactions and 11 genes.

1. 1-Pyrroline-4-hydroxy-2-carboxylate aminohydrolase (decyclizing), EC 3.5.4.22
   1-Pyrroline-4-hydroxy-2-carboxylate + H2O + H+ <-> 2,5-Dioxopentanoate + Ammonium  (cytosol)
   Genes: g.726.peg.563
   MetaNetX MNXR93752

2. 5-deoxyadenosine nuclosidase
   5-Deoxyadenosine + H2O -> 5-deoxyribose + Adenine  (cytosol)

3. N-acetylornithine carbamoyltransferase, EC 2.1.3.9
   N(2)-acetyl-L-ornithine + Carbamoyl phosphate -> N-Acetyl-L-citrulline + phosphate  (cytosol)
   Genes: g.726.peg.349
   MetaNetX MNXR8742

4. arginine decarboxylase, EC 4.1.1.19
   L-arginine + H+ -> agmatinium(2+) + CO2  (cytosol)
   Genes: g.726.peg.1194
   MetaNetX MNXR778

5. Agmantine deiminase, EC 3.5.3.12
   agmatinium(2+) + H2O -> N-Carbamoylputrescine + Ammonium  (cytosol)
   Genes: g.726.peg.1491
   MetaNetX MNXR81576

6. N-Carbamoylputrescine amidase, EC 3.5.1.53
   H2O + 2 H+ + N-Carbamoylputrescine -> CO2 + Ammonium + Putrescine  (cytosol)
   MetaNetX MNXR82011

7. L-Erythro-4-Hydroxyglutamate:2-Oxoglutarate Aminotransferase, EC 2.6.1.1
   2-Oxoglutarate + erythro-4-hydroxy-L-glutamate(1-) -> 4-hydroxy-2-oxoglutarate(2-) + L-glutamate  (cytosol)
   Genes: g.726.peg.1204 or g.726.peg.759
   MetaNetX MNXR33771

8. gamma-glutamyl-gamma aminobutyric acid dehydrogenase, EC 1.2.1.-
   gamma-glutamyl-gamma-butyraldehyde + H2O + NADP+ <-> gamma-glutamyl-gamma aminobutyric acid + 2 H+ + NADPH  (cytosol)
   Genes: g.726.peg.1459
   MetaNetX MNXR2598

9. Gamma-glutamyl-gamma aminobutyric acid dehydrogenase, NAD, EC 1.2.1.-
   gamma-glutamyl-gamma-butyraldehyde + H2O + NAD+ <-> gamma-glutamyl-gamma aminobutyric acid + 2 H+ + NADH  (cytosol)
   Genes: g.726.peg.1459
   MetaNetX MNXR85589

10. L-ProlineNADP+ 5-oxidoreductase, EC 1.5.1.2
   NADP+ + L-proline <-> 1-Pyrroline-5-carboxylate + 2 H+ + NADPH  (cytosol)
   Genes: 306263.1.peg.271
   MetaNetX MNXR7299

11. L-ProlineNAD+ 5-Oxidoreductase, EC 1.5.1.2, 1.5.99.8
   NAD+ + L-proline -> 1-Pyrroline-5-carboxylate + 2 H+ + NADH  (cytosol)
   Genes: g.726.peg.1014
   Rhea 14108; KEGG R01248; MetaNetX MNXR102303

12. Proline Dehydrogenase, EC 1.5.-.-, 1.5.99.8
   FAD + L-proline -> 1-Pyrroline-5-carboxylate + FADH2 + H+  (cytosol)
   Genes: g.726.peg.722
   KEGG R10507; MetaNetX MNXR103187

13. Proline dehydrogenase (trans-4-Hydroxy-L-proline), EC 1.5.99.8
   trans-4-hydroxy-L-proline + FAD <-> L-1-Pyrroline-3-hydroxy-5-carboxylate + FADH2 + H+  (cytosol)
   Genes: g.726.peg.722
   MetaNetX MNXR85051

14. urease, EC 3.5.1.5
   H2O + 2 H+ + Urea -> CO2 + 2 Ammonium  (cytosol)
   Genes: g.726.peg.1382
   MetaNetX MNXR84402

15. putative succinylornthine synthesis (hypothetical reaction)
   Ornithine + Succinate -> H2O + N2-Succinyl-L-ornithine  (cytosol)

16. N-succinyl-L-ornithine transcarbamylase, EC 2.1.3.11
   Carbamoyl phosphate + N2-Succinyl-L-ornithine -> phosphate + N-succinyl-L-citrulline  (cytosol)

17. N-succinyl-L-citrulline desuccinylase (spontaneous)
   H2O + N-succinyl-L-citrulline -> L-citrulline + H+ + Succinate  (cytosol)

Subsystem: Arginine and proline metabolism